L-phenylalanine biosynthesis in Paracoccus shanxieyensis

Class: Amino-acid biosynthesis. Proteins placed by automatic annotation (unreviewed entries).

Sub-pathway: phenylpyruvate from prephenate
Step 1 of 1: prephenate dehydratase (EC 4.2.1.51). Genes: GL284_05235 (A0A6L6IVQ4)
  prephenate + H(+) = 3-phenylpyruvate + CO2 + H2O [RHEA:21648]
